Organism: Salix purpurea
Source: PlantRegMap
Method: promoter scan with the factor's binding motif, no further support

Genes with the motif in their promoter (432):
SapurV1A.0001s1280, SapurV1A.0001s1440, SapurV1A.0001s2130, SapurV1A.0002s0640, SapurV1A.0002s1240, SapurV1A.0003s0330, SapurV1A.0003s0910, SapurV1A.0004s0730, SapurV1A.0005s1100, SapurV1A.0005s1320, SapurV1A.0005s1330, SapurV1A.0006s0780, SapurV1A.0006s1050, SapurV1A.0008s0010, SapurV1A.0008s0450, SapurV1A.0008s0580, SapurV1A.0008s0620, SapurV1A.0008s0820, SapurV1A.0009s0090, SapurV1A.0010s0540, SapurV1A.0012s0430, SapurV1A.0012s0590, SapurV1A.0013s0670, SapurV1A.0013s0870, SapurV1A.0014s0220,
SapurV1A.0016s0730, SapurV1A.0016s0910, SapurV1A.0018s0170, SapurV1A.0018s0660, SapurV1A.0018s0710, SapurV1A.0019s0900, SapurV1A.0020s0180, SapurV1A.0020s0290, SapurV1A.0021s0220, SapurV1A.0021s0290, SapurV1A.0021s0420, SapurV1A.0023s0210, SapurV1A.0023s0230, SapurV1A.0025s0150, SapurV1A.0026s0150, SapurV1A.0029s0730, SapurV1A.0031s0430, SapurV1A.0032s0690, SapurV1A.0033s0310, SapurV1A.0035s0120, SapurV1A.0035s0590, SapurV1A.0037s0320, SapurV1A.0041s0050, SapurV1A.0041s0860, SapurV1A.0044s0260,
SapurV1A.0045s0330, SapurV1A.0045s0750, SapurV1A.0048s0350, SapurV1A.0048s0810, SapurV1A.0050s0340, SapurV1A.0050s0360, SapurV1A.0051s0100, SapurV1A.0051s0240, SapurV1A.0054s0540, SapurV1A.0056s0250, SapurV1A.0057s0360, SapurV1A.0057s0680, SapurV1A.0058s0380, SapurV1A.0059s0780, SapurV1A.0063s0260, SapurV1A.0063s0270, SapurV1A.0063s0280, SapurV1A.0063s0460, SapurV1A.0064s0210, SapurV1A.0073s0350, SapurV1A.0076s0240, SapurV1A.0080s0040, SapurV1A.0081s0340, SapurV1A.0084s0170, SapurV1A.0085s0480,
SapurV1A.0086s0120, SapurV1A.0086s0680, SapurV1A.0088s0460, SapurV1A.0089s0050, SapurV1A.0089s0580, SapurV1A.0090s0530, SapurV1A.0093s0220, SapurV1A.0093s0450, SapurV1A.0095s0630, SapurV1A.0097s0120, SapurV1A.0102s0200, SapurV1A.0105s0020, SapurV1A.0108s0160, SapurV1A.0114s0070, SapurV1A.0114s0180, SapurV1A.0115s0440, SapurV1A.0118s0560, SapurV1A.0125s0140, SapurV1A.0128s0120, SapurV1A.0129s0330, SapurV1A.0132s0150, SapurV1A.0136s0020, SapurV1A.0136s0150, SapurV1A.0136s0160, SapurV1A.0136s0170,
SapurV1A.0137s0130, SapurV1A.0138s0080, SapurV1A.0140s0180, SapurV1A.0141s0030, SapurV1A.0141s0040, SapurV1A.0145s0170, SapurV1A.0149s0340, SapurV1A.0150s0130, SapurV1A.0151s0250, SapurV1A.0153s0130, SapurV1A.0153s0200, SapurV1A.0154s0110, SapurV1A.0156s0220, SapurV1A.0158s0190, SapurV1A.0158s0430, SapurV1A.0161s0200, SapurV1A.0163s0020, SapurV1A.0163s0260, SapurV1A.0163s0430, SapurV1A.0164s0350, SapurV1A.0164s0520, SapurV1A.0166s0410, SapurV1A.0168s0040, SapurV1A.0173s0090, SapurV1A.0174s0320,
SapurV1A.0175s0210, SapurV1A.0177s0040, SapurV1A.0180s0090, SapurV1A.0180s0230, SapurV1A.0183s0030, SapurV1A.0184s0080, SapurV1A.0184s0240, SapurV1A.0186s0060, SapurV1A.0189s0270, SapurV1A.0195s0330, SapurV1A.0197s0220, SapurV1A.0197s0300, SapurV1A.0199s0030, SapurV1A.0201s0110, SapurV1A.0207s0060, SapurV1A.0209s0270, SapurV1A.0209s0280, SapurV1A.0213s0290, SapurV1A.0215s0420, SapurV1A.0217s0050, SapurV1A.0218s0180, SapurV1A.0219s0190, SapurV1A.0219s0330, SapurV1A.0220s0360, SapurV1A.0222s0410,
SapurV1A.0224s0040, SapurV1A.0236s0460, SapurV1A.0240s0040, SapurV1A.0242s0090, SapurV1A.0250s0040, SapurV1A.0250s0110, SapurV1A.0252s0260, SapurV1A.0253s0220, SapurV1A.0253s0280, SapurV1A.0255s0250, SapurV1A.0258s0090, SapurV1A.0266s0560, SapurV1A.0271s0330, SapurV1A.0273s0030, SapurV1A.0274s0030, SapurV1A.0276s0180, SapurV1A.0277s0040, SapurV1A.0289s0050, SapurV1A.0289s0230, SapurV1A.0295s0410, SapurV1A.0298s0330, SapurV1A.0303s0050, SapurV1A.0305s0190, SapurV1A.0311s0180, SapurV1A.0315s0090,
SapurV1A.0316s0100, SapurV1A.0319s0100, SapurV1A.0321s0070, SapurV1A.0325s0260, SapurV1A.0329s0080, SapurV1A.0331s0210, SapurV1A.0335s0120, SapurV1A.0338s0090, SapurV1A.0339s0080, SapurV1A.0344s0150, SapurV1A.0344s0160, SapurV1A.0354s0340, SapurV1A.0363s0170, SapurV1A.0364s0020, SapurV1A.0364s0150, SapurV1A.0365s0170, SapurV1A.0365s0230, SapurV1A.0368s0200, SapurV1A.0371s0400, SapurV1A.0374s0330, SapurV1A.0376s0020, SapurV1A.0379s0030, SapurV1A.0382s0090, SapurV1A.0385s0130, SapurV1A.0393s0080,
SapurV1A.0403s0040, SapurV1A.0407s0130, SapurV1A.0410s0010, SapurV1A.0412s0100, SapurV1A.0413s0010, SapurV1A.0418s0300, SapurV1A.0422s0200, SapurV1A.0423s0150, SapurV1A.0424s0130, SapurV1A.0426s0120, SapurV1A.0429s0260, SapurV1A.0430s0060, SapurV1A.0431s0040, SapurV1A.0433s0130, SapurV1A.0435s0010, SapurV1A.0441s0070, SapurV1A.0443s0070, SapurV1A.0448s0020, SapurV1A.0460s0110, SapurV1A.0468s0040, SapurV1A.0475s0150, SapurV1A.0476s0180, SapurV1A.0482s0140, SapurV1A.0484s0180, SapurV1A.0486s0210,
SapurV1A.0489s0200, SapurV1A.0493s0150, SapurV1A.0495s0020, SapurV1A.0498s0180, SapurV1A.0500s0080, SapurV1A.0508s0210, SapurV1A.0510s0020, SapurV1A.0512s0100, SapurV1A.0517s0060, SapurV1A.0519s0030, SapurV1A.0524s0090, SapurV1A.0530s0060, SapurV1A.0532s0090, SapurV1A.0532s0130, SapurV1A.0539s0270, SapurV1A.0541s0080, SapurV1A.0543s0010, SapurV1A.0546s0010, SapurV1A.0551s0050, SapurV1A.0554s0270, SapurV1A.0557s0100, SapurV1A.0559s0370, SapurV1A.0561s0230, SapurV1A.0577s0250, SapurV1A.0581s0020,
SapurV1A.0596s0190, SapurV1A.0601s0220, SapurV1A.0602s0180, SapurV1A.0606s0110, SapurV1A.0608s0060, SapurV1A.0615s0020, SapurV1A.0619s0080, SapurV1A.0622s0090, SapurV1A.0625s0030, SapurV1A.0639s0030, SapurV1A.0645s0100, SapurV1A.0645s0110, SapurV1A.0646s0110, SapurV1A.0649s0080, SapurV1A.0650s0090, SapurV1A.0651s0020, SapurV1A.0656s0100, SapurV1A.0674s0030, SapurV1A.0675s0140, SapurV1A.0678s0070, SapurV1A.0678s0120, SapurV1A.0678s0140, SapurV1A.0685s0030, SapurV1A.0685s0040, SapurV1A.0688s0020,
SapurV1A.0690s0210, SapurV1A.0699s0230, SapurV1A.0703s0120, SapurV1A.0703s0220, SapurV1A.0712s0120, SapurV1A.0727s0010, SapurV1A.0730s0080, SapurV1A.0734s0080, SapurV1A.0742s0110, SapurV1A.0759s0030, SapurV1A.0760s0130, SapurV1A.0766s0180, SapurV1A.0794s0150, SapurV1A.0796s0020, SapurV1A.0800s0090, SapurV1A.0802s0240, SapurV1A.0805s0120, SapurV1A.0825s0060, SapurV1A.0829s0050, SapurV1A.0829s0070, SapurV1A.0832s0120, SapurV1A.0841s0080, SapurV1A.0842s0060, SapurV1A.0845s0160, SapurV1A.0850s0090,
SapurV1A.0853s0010, SapurV1A.0856s0060, SapurV1A.0858s0060, SapurV1A.0858s0070, SapurV1A.0912s0030, SapurV1A.0918s0080, SapurV1A.0920s0100, SapurV1A.0926s0050, SapurV1A.0946s0070, SapurV1A.0959s0020, SapurV1A.0966s0040, SapurV1A.0982s0020, SapurV1A.0987s0040, SapurV1A.1009s0010, SapurV1A.1031s0050, SapurV1A.1034s0040, SapurV1A.1055s0150, SapurV1A.1058s0030, SapurV1A.1064s0110, SapurV1A.1065s0140, SapurV1A.1072s0070, SapurV1A.1079s0090, SapurV1A.1081s0010, SapurV1A.1096s0070, SapurV1A.1098s0160,
SapurV1A.1111s0100, SapurV1A.1117s0010, SapurV1A.1119s0050, SapurV1A.1132s0010, SapurV1A.1140s0060, SapurV1A.1142s0100, SapurV1A.1143s0080, SapurV1A.1156s0130, SapurV1A.1170s0040, SapurV1A.1172s0090, SapurV1A.1209s0010, SapurV1A.1211s0010, SapurV1A.1234s0050, SapurV1A.1253s0040, SapurV1A.1255s0070, SapurV1A.1265s0070, SapurV1A.1293s0050, SapurV1A.1324s0030, SapurV1A.1324s0070, SapurV1A.1342s0070, SapurV1A.1346s0040, SapurV1A.1370s0110, SapurV1A.1388s0020, SapurV1A.1401s0010, SapurV1A.1409s0010,
SapurV1A.1411s0030, SapurV1A.1428s0110, SapurV1A.1431s0010, SapurV1A.1438s0040, SapurV1A.1445s0070, SapurV1A.1469s0030, SapurV1A.1469s0040, SapurV1A.1475s0030, SapurV1A.1481s0030, SapurV1A.1490s0050, SapurV1A.1499s0030, SapurV1A.1519s0030, SapurV1A.1520s0020, SapurV1A.1544s0010, SapurV1A.1549s0020, SapurV1A.1557s0040, SapurV1A.1594s0010, SapurV1A.1603s0060, SapurV1A.1610s0010, SapurV1A.1612s0040, SapurV1A.1651s0050, SapurV1A.1651s0060, SapurV1A.1667s0020, SapurV1A.1699s0020, SapurV1A.1699s0050,
SapurV1A.1720s0040, SapurV1A.1744s0030, SapurV1A.1773s0030, SapurV1A.1773s0040, SapurV1A.1875s0040, SapurV1A.1921s0030, SapurV1A.1939s0060, SapurV1A.1964s0010, SapurV1A.2010s0010, SapurV1A.2121s0010, SapurV1A.2197s0050, SapurV1A.2242s0040, SapurV1A.2278s0010, SapurV1A.2278s0020, SapurV1A.2346s0010, SapurV1A.2355s0010, SapurV1A.2426s0030, SapurV1A.2470s0010, SapurV1A.2551s0020, SapurV1A.2612s0020, SapurV1A.2748s0010, SapurV1A.2756s0030, SapurV1A.2767s0010, SapurV1A.2789s0010, SapurV1A.2847s0040,
SapurV1A.2873s0020, SapurV1A.3115s0010, SapurV1A.3157s0010, SapurV1A.3207s0010, SapurV1A.3215s0030, SapurV1A.3357s0040, SapurV1A.3359s0020, SapurV1A.3372s0020, SapurV1A.3406s0020, SapurV1A.3469s0010, SapurV1A.3470s0010, SapurV1A.3523s0010, SapurV1A.3576s0010, SapurV1A.3790s0010, SapurV1A.4184s0010, SapurV1A.4227s0010, SapurV1A.4400s0010, SapurV1A.4444s0010, SapurV1A.4581s0010, SapurV1A.4611s0010, SapurV1A.4690s0010, SapurV1A.4755s0010, SapurV1A.4870s0010, SapurV1A.4968s0020, SapurV1A.5927s0010,
SapurV1A.5931s0010, SapurV1A.6276s0020, SapurV1A.6326s0010, SapurV1A.6400s0010, SapurV1A.6472s0010, SapurV1A.6473s0010, SapurV1A.7246s0010

Regulon: SapurV1A.1381s0060 targets
